Oxidative phosphorylation - Coraliomargarita algicola
KEGG pathway calg00190
Organism: Coraliomargarita algicola (Prokaryotes > Bacteria > Verrucomicrobiota > Coraliomargarita)
The steps and any description are KEGG's general ones. This genome's genes are matched to them by orthology.
Only part of this genome's gene assignments is listed here.
Class: Metabolism > Energy metabolism

## Reactions
- Ubiquinone + NADH + H+ => Ubiquinol + NAD+. Ubiquinone + NADH + H+ + 4 H+ <=> Ubiquinol + NAD+ + 4 H+ (R11945, EC 7.1.1.2). Catalysed by NADH-quinone oxidoreductase subunit A: ndhC (SH580_09885); NADH-quinone oxidoreductase subunit B: nuoB (SH580_18020); NADH-quinone oxidoreductase subunit D: nuoD (SH580_18030); NADH-quinone oxidoreductase subunit F: nuoF (SH580_18040); NADH-quinone oxidoreductase subunit K: nuoK (SH580_18065); NADH-quinone oxidoreductase subunit L: nuoL (SH580_18070).

## Other genes on the map
- ppk1 (SH580_06920): polyphosphate kinase [K00937; EC 2.7.4.1]
- atpF (SH580_15045): F-type H+-transporting ATPase subunit b [K02109]
- atpA (SH580_15055): F-type H+/Na+-transporting ATPase subunit alpha [K02111; EC 7.1.2.2, 7.2.2.1]
- atpD (SH580_15065): F-type H+/Na+-transporting ATPase subunit beta [K02112; EC 7.1.2.2, 7.2.2.1]
- atpC (SH580_15070): F-type H+-transporting ATPase subunit epsilon [K02114]
- atpG (SH580_15060): F-type H+-transporting ATPase subunit gamma [K02115]
- cyoE (SH580_03010): heme o synthase [K02257; EC 2.5.1.141]
- ctaD (SH580_03035): cytochrome c oxidase subunit I [K02274; EC 7.1.1.9]
- SH580_03040: cytochrome aa3-600 menaquinol oxidase subunit III [K02828; EC 7.1.1.5]
- SH580_03700: DHH family phosphoesterase [K15986; EC 3.6.1.1]
- SH580_18010: putative manganese-dependent inorganic diphosphatase [K15986; EC 3.6.1.1]
